Organism: Sisymbrium irio
Source: PlantRegMap
Method: promoter scan with the factor's binding motif, no further support

Genes with the motif in their promoter (1340):
676695210, 676695212, 676695262, 676695374, 676695402, 676695416, 676695486, 676695488, 676695538, 676695578, 676695654, 676695692, 676695728, 676695746, 676695794, 676695798, 676695800, 676695808, 676695850, 676695852, 676695932, 676695960, 676695966, 676696034, 676696046,
676696052, 676696124, 676696144, 676696148, 676696204, 676696244, 676696258, 676696292, 676696302, 676696312, 676696338, 676696448, 676696484, 676696488, 676696520, 676696544, 676696572, 676696632, 676696680, 676696698, 676696746, 676696862, 676696878, 676696918, 676696928,
676696978, 676697068, 676697124, 676697194, 676697274, 676697284, 676697406, 676697414, 676697478, 676697534, 676697606, 676697804, 676697822, 676697834, 676697840, 676697890, 676697932, 676697934, 676697994, 676698104, 676698198, 676698234, 676698258, 676698350, 676698476,
676698522, 676698762, 676698792, 676698844, 676698954, 676698974, 676699060, 676699224, 676699300, 676699304, 676699320, 676699374, 676699430, 676699796, 676699812, 676699820, 676699824, 676699882, 676700034, 676700152, 676700180, 676700202, 676700294, 676700466, 676700478,
676700522, 676700530, 676700594, 676700708, 676700740, 676700750, 676700770, 676701070, 676701130, 676701144, 676701150, 676701198, 676701392, 676701406, 676701540, 676701620, 676701656, 676701766, 676702032, 676702040, 676702252, 676702326, 676702344, 676702390, 676702456,
676702488, 676702540, 676702570, 676702584, 676702694, 676702696, 676702720, 676702822, 676702884, 676703012, 676703044, 676703198, 676703210, 676703212, 676703238, 676703252, 676703294, 676703490, 676703580, 676703654, 676703678, 676703710, 676703740, 676703808, 676703822,
676703842, 676704040, 676704100, 676704124, 676704226, 676704332, 676704342, 676704484, 676704540, 676704602, 676704824, 676704836, 676704846, 676704850, 676704868, 676704990, 676705070, 676705096, 676705098, 676705104, 676705112, 676705154, 676705202, 676705422, 676705430,
676705486, 676705494, 676705526, 676705550, 676705572, 676705586, 676705598, 676705618, 676705666, 676705754, 676705760, 676705816, 676705832, 676705890, 676705898, 676705928, 676706036, 676706162, 676706244, 676706318, 676706336, 676706370, 676706568, 676706580, 676706612,
676706726, 676706770, 676706858, 676706890, 676706924, 676706972, 676706984, 676707014, 676707074, 676707116, 676707126, 676707132, 676707262, 676707342, 676707352, 676707356, 676707362, 676707398, 676707404, 676707498, 676707502, 676707508, 676707536, 676707562, 676707580,
676707668, 676707696, 676707700, 676707710, 676707726, 676707732, 676707752, 676707766, 676707822, 676707876, 676707966, 676708006, 676708172, 676708380, 676708476, 676708654, 676708660, 676708710, 676708716, 676708730, 676709046, 676709324, 676709370, 676709386, 676709390,
676709504, 676709536, 676709554, 676709560, 676709576, 676709590, 676709618, 676709646, 676709750, 676709764, 676709874, 676709894, 676710124, 676710126, 676710158, 676710192, 676710214, 676710216, 676710228, 676710258, 676710264, 676710312, 676710554, 676710758, 676710836,
676711026, 676711062, 676711328, 676711344, 676711360, 676711480, 676711570, 676711572, 676711574, 676711682, 676711684, 676711744, 676711854, 676712008, 676712018, 676712164, 676712176, 676712178, 676712312, 676712344, 676712518, 676712524, 676712526, 676712584, 676712646,
676712650, 676712680, 676712752, 676712820, 676712858, 676713226, 676713320, 676713438, 676713474, 676713490, 676713556, 676713616, 676713648, 676713676, 676713688, 676713780, 676713926, 676713930, 676713948, 676714006, 676714076, 676714392, 676714530, 676714618, 676714666,
676714668, 676714684, 676714772, 676715000, 676715068, 676715088, 676715240, 676715282, 676715436, 676715458, 676715516, 676715610, 676715714, 676715752, 676715812, 676715968, 676716050, 676716052, 676716086, 676716116, 676716248, 676716294, 676716442, 676716602, 676716624,
676716634, 676716832, 676716960, 676717102, 676717132, 676717136, 676717182, 676717474, 676717502, 676717512, 676717532, 676717534, 676717570, 676717594, 676717614, 676717626, 676717804, 676717922, 676717928, 676717978, 676717994, 676718138, 676718294, 676718316, 676718368,
676718374, 676718400, 676718410, 676718436, 676718870, 676718912, 676718990, 676719084, 676719130, 676719224, 676719314, 676719350, 676719368, 676719380, 676719452, 676719466, 676719480, 676719482, 676719488, 676719506, 676719508, 676719638, 676719730, 676719740, 676719770,
676719914, 676719980, 676720000, 676720016, 676720130, 676720168, 676720464, 676720468, 676720522, 676720524, 676720634, 676720652, 676720956, 676721040, 676721430, 676721492, 676721502, 676721520, 676721562, 676721694, 676722124, 676722702, 676722712, 676722780, 676722840,
676722906, 676722908, 676722946, 676722976, 676722984, 676722998, 676723066, 676723122, 676723242, 676723422, 676723628, 676723650, 676723732, 676723804, 676723924, 676723936, 676723948, 676724028, 676724044, 676724178, 676724232, 676724250, 676724298, 676724406, 676724414,
676724534, 676724578, 676724612, 676724830, 676724920, 676724996, 676725126, 676725228, 676725306, 676725342, 676725494, 676725508, 676725526, 676725578, 676725580, 676725650, 676725804, 676725816, 676725880, 676725892, 676725966, 676726048, 676726248, 676726250, 676726704,
676727204, 676727260, 676727336, 676727466, 676727550, 676727606, 676727828, 676727908, 676727926, 676727954, 676727956, 676728168, 676728220, 676728240, 676728296, 676728306, 676728340, 676728342, 676728396, 676728402, 676728440, 676728478, 676728876, 676728916, 676729104,
676729164, 676729166, 676729218, 676729334, 676729560, 676729582, 676729720, 676729824, 676729984, 676730006, 676730174, 676730254, 676730318, 676730342, 676730374, 676730422, 676730426, 676730448, 676730656, 676730716, 676730774, 676730944, 676731020, 676731306, 676731474,
676731578, 676731674, 676731676, 676731742, 676731784, 676731882, 676731896, 676731900, 676731958, 676731992, 676732020, 676732058, 676732064, 676732108, 676732168, 676732220, 676732312, 676732386, 676732392, 676732400, 676732456, 676732492, 676732506, 676732600, 676732626,
676732628, 676732660, 676732808, 676732812, 676732928, 676732978, 676733062, 676733358, 676733438, 676733452, 676733514, 676733776, 676733790, 676733864, 676733934, 676733972, 676734066, 676734248, 676734284, 676734450, 676734452, 676734490, 676734508, 676734608, 676734630,
676734864, 676734868, 676734998, 676735024, 676735080, 676735124, 676735194, 676735346, 676735422, 676735424, 676735454, 676735608, 676735640, 676735674, 676735866, 676735912, 676736102, 676736302, 676736306, 676736764, 676737002, 676737050, 676737088, 676737100, 676737114,
676737118, 676737174, 676737208, 676737316, 676737438, 676737484, 676737504, 676737522, 676737574, 676737622, 676737842, 676737888, 676737902, 676737984, 676738020, 676738134, 676738164, 676738372, 676738442, 676738512, 676738558, 676738560, 676738638, 676738650, 676738716,
676738834, 676738850, 676738922, 676738982, 676738984, 676739014, 676739040, 676739112, 676739190, 676739342, 676739346, 676739440, 676739470, 676739472, 676739608, 676739624, 676739820, 676739884, 676740032, 676740082, 676740094, 676740188, 676740218, 676740226, 676740280,
676740310, 676740512, 676740520, 676740624, 676740636, 676740726, 676740840, 676740888, 676740890, 676740906, 676741112, 676741134, 676741358, 676741512, 676741600, 676741928, 676741952, 676741964, 676741976, 676741978, 676742058, 676742446, 676742464, 676742486, 676742506,
676742514, 676742526, 676742528, 676742608, 676742728, 676742816, 676742952, 676743050, 676743344, 676743488, 676743524, 676743706, 676743752, 676743992, 676744016, 676744056, 676744192, 676744264, 676744312, 676744378, 676744446, 676744516, 676744836, 676744904, 676744906,
676744946, 676744968, 676744996, 676745224, 676745244, 676745254, 676745272, 676745514, 676745546, 676745600, 676745670, 676745672, 676745758, 676745838, 676745856, 676745860, 676745974, 676746062, 676746200, 676746202, 676746204, 676746224, 676746284, 676746438, 676746654,
676746724, 676746886, 676746906, 676746908, 676747060, 676747062, 676747066, 676747104, 676747132, 676747240, 676747494, 676747554, 676747638, 676747646, 676747730, 676747740, 676747808, 676747862, 676747914, 676747924, 676748178, 676748182, 676748282, 676748324, 676748358,
676748464, 676748504, 676748524, 676748532, 676748564, 676748658, 676748798, 676748930, 676748986, 676749280, 676749300, 676749302, 676749416, 676749448, 676749480, 676749572, 676749574, 676749630, 676749658, 676749684, 676749686, 676749742, 676749774, 676749856, 676749952,
676749958, 676749966, 676750216, 676750218, 676750348, 676750366, 676750588, 676750590, 676750648, 676750856, 676750874, 676750876, 676750896, 676751180, 676751226, 676751362, 676751484, 676751556, 676751574, 676751576, 676751650, 676751698, 676751706, 676751978, 676752000,
676752248, 676752252, 676752292, 676752372, 676752384, 676752484, 676752648, 676752670, 676752764, 676752782, 676752816, 676752842, 676752844, 676752970, 676753132, 676753192, 676753240, 676753288, 676753330, 676753456, 676753458, 676753942, 676754034, 676754344, 676754446,
676754462, 676754556, 676754636, 676754650, 676754788, 676754832, 676754852, 676754890, 676754892, 676754912, 676755004, 676755098, 676755218, 676755312, 676755502, 676755572, 676755630, 676755670, 676755842, 676755888, 676755896, 676755916, 676756048, 676756092, 676756194,
676756230, 676756324, 676756430, 676756460, 676756590, 676756640, 676756668, 676756754, 676757054, 676757192, 676757292, 676757348, 676757350, 676757380, 676757428, 676757464, 676757488, 676757492, 676757566, 676757606, 676757736, 676757794, 676757876, 676758174, 676758254,
676758286, 676759062, 676759160, 676759446, 676759462, 676759630, 676759998, 676760058, 676760172, 676760230, 676760244, 676760308, 676760398, 676760444, 676760476, 676760504, 676760508, 676760550, 676760564, 676760634, 676760676, 676760682, 676760710, 676760738, 676760742,
676760744, 676760794, 676760838, 676760898, 676761376, 676761384, 676761460, 676761520, 676761544, 676761546, 676761622, 676761630, 676761894, 676761926, 676762042, 676762064, 676762104, 676762146, 676762150, 676762162, 676762234, 676762238, 676762312, 676762364, 676762366,
676762796, 676762870, 676763018, 676763042, 676763046, 676763048, 676763146, 676763164, 676763194, 676763202, 676763276, 676763290, 676763572, 676763686, 676764060, 676764114, 676764154, 676764672, 676764766, 676764930, 676765082, 676765088, 676765096, 676765146, 676765200,
676765202, 676765290, 676765294, 676765306, 676765488, 676765568, 676765662, 676765854, 676765888, 676765906, 676766004, 676766050, 676766072, 676766174, 676766180, 676766226, 676766228, 676766516, 676766520, 676766522, 676766564, 676766568, 676766586, 676766600, 676766622,
676766650, 676766736, 676766750, 676766772, 676766914, 676767046, 676767070, 676767116, 676767132, 676767154, 676767160, 676767216, 676767268, 676767380, 676767626, 676767758, 676767760, 676767772, 676767792, 676767834, 676767848, 676767896, 676767948, 676768078, 676768112,
676768114, 676768258, 676768486, 676768678, 676768680, 676768682, 676768732, 676769676, 676769690, 676769776, 676769948, 676769970, 676770016, 676770102, 676770124, 676770236, 676770274, 676770404, 676770448, 676770522, 676770726, 676770812, 676770838, 676770846, 676770894,
676770918, 676770970, 676771018, 676771090, 676771096, 676771260, 676771402, 676771418, 676771514, 676771536, 676771664, 676771690, 676771740, 676771770, 676771850, 676771918, 676771960, 676772176, 676772184, 676772288, 676772296, 676772366, 676772456, 676772458, 676772564,
676772582, 676772612, 676772810, 676772830, 676772874, 676773044, 676773300, 676773338, 676773544, 676773618, 676773632, 676773730, 676773824, 676774022, 676774108, 676774208, 676774232, 676774326, 676774478, 676774574, 676774672, 676775054, 676775214, 676775366, 676775474,
676775504, 676775756, 676775984, 676775994, 676776060, 676776066, 676776110, 676776198, 676776244, 676776286, 676776498, 676776550, 676776588, 676776684, 676776702, 676776756, 676776764, 676776818, 676776872, 676777006, 676777054, 676777120, 676777146, 676777298, 676777480,
676777568, 676777586, 676777626, 676777660, 676777708, 676777806, 676777828, 676778010, 676778026, 676778094, 676778150, 676778172, 676778198, 676778240, 676778258, 676778312, 676778328, 676778376, 676778480, 676778620, 676778626, 676778634, 676778638, 676778640, 676778654,
676778736, 676778756, 676778758, 676778844, 676778866, 676779036, 676779076, 676779090, 676779124, 676779194, 676779198, 676779216, 676779416, 676779454, 676779456, 676779594, 676779678, 676779680, 676779698, 676779848, 676780358, 676780382, 676780386, 676780474, 676780518,
676780940, 676780982, 676781006, 676781024, 676781026, 676781124, 676781276, 676781290, 676781328, 676781336, 676781748, 676781834, 676781972, 676782178, 676782180, 676782206, 676782264, 676782286, 676782376, 676782390, 676782436, 676782440, 676782452, 676782488, 676782550,
676782552, 676782578, 676782584, 676782612, 676782648, 676782656, 676782858, 676782918, 676783154, 676783158, 676783164, 676783218, 676783220, 676783268, 676783340, 676783342, 676783550, 676783662, 676783728, 676784020, 676784068, 676784150, 676784154, 676784170, 676784272,
676784408, 676784658, 676784670, 676784674, 676784768, 676784822, 676784862, 676784882, 676784900, 676784902, 676784928, 676785482, 676785528, 676785556, 676785682, 676785786, 676785798, 676785916, 676785952, 676786022, 676786086, 676786100, 676786118, 676786120, 676786250,
676786292, 676786330, 676786336, 676786434, 676786534, 676786558, 676786572, 676786586, 676786732, 676786860, 676786898, 676786900, 676787092, 676787316, 676787326, 676787540, 676787614, 676787676, 676787722, 676787768, 676787806, 676787810, 676787822, 676787902, 676787968,
676788248, 676788252, 676788330, 676788348, 676788366, 676788386, 676788766, 676788948, 676789062, 676789070, 676789114, 676789172, 676789332, 676789408, 676789490, 676789492, 676789504, 676789688, 676789692, 676789696, 676789706, 676789816, 676789838, 676789962, 676790030,
676790084, 676790312, 676790336, 676790402, 676790544, 676790570, 676790594, 676790708, 676790768, 676790808, 676790810, 676791296, 676791298, 676791394, 676791428, 676791558, 676791662, 676791680, 676791838, 676791896, 676792114, 676792372, 676792532, 676792632, 676792764,
676792784, 676792842, 676793132, 676793200, 676793238, 676793246, 676793308, 676793336, 676793354, 676793444, 676793526, 676793562, 676793640, 676793652, 676793704, 676793888, 676793986, 676793994, 676794082, 676794118, 676794126, 676794128, 676794144, 676794264, 676794278,
676794330, 676794420, 676794452, 676794534, 676794546, 676794598, 676794642, 676794650, 676794682, 676794728, 676794770, 676794826, 676794908, 676795000, 676795040

Regulon: 676752214 targets
